H2ac21
Organism: Mus musculus (translated from human by orthology)
Modification: phosphorylation
Evidence: text mining, prediction, high-throughput screens or automatic expansion of pathway diagrams; not curated as such by hand; the effect may be indirect
Protein name: Histone H2A type 2-B

Proteins and sites reported downstream:
- Atm: Ser1987 [REACH; PMID 12956959, 21147465]
- H2ax: Ser140 [REACH, Sparser; PMID 20703100, 24096489, 26552700, 32034200, 32662743, 33882408, 35251607]
- Ntrk1: Tyr499 [REACH; PMID 21184737]
- Smc3: Ser1083 [REACH; PMID 22743550]
- Trim28: Ser824 [REACH; PMID 21858151]